# Atrazine degradation - Paraburkholderia phytofirmans PsJN
KEGG pathway bpy00791
Organism: Paraburkholderia phytofirmans PsJN (Prokaryotes > Bacteria > Betaproteobacteria > Paraburkholderia)
Projected from a reference pathway through KEGG orthologs, so not all of it need apply to this organism.
Class: Metabolism > Xenobiotics biodegradation and metabolism

Reactions
- Urea => CO2. Urea + H2O <=> CO2 + 2 Ammonia (R00131, EC 3.5.1.5). Catalysed by urease subunit alpha: Bphyt_0057, Bphyt_0928; urease subunit beta: Bphyt_0929; urease subunit gamma: Bphyt_0930; urease subunit gamma/beta: Bphyt_0056.
- Urea => Urea-1-carboxylate. ATP + Urea + HCO3- <=> ADP + Orthophosphate + Urea-1-carboxylate (R00774, EC 6.3.4.6). Catalysed by urea/guanidine carboxylase: Bphyt_5228.
- Urea-1-carboxylate => CO2. Urea-1-carboxylate + H2O <=> 2 CO2 + 2 Ammonia (R00005, EC 3.5.1.54). Catalysed by allophanate hydrolase: Bphyt_5227, Bphyt_5244.
- Urea => HCO3-. Urea + 2 H2O <=> HCO3- + 2 Ammonia (R13420, EC 3.5.1.5). Catalysed by urease subunit alpha: Bphyt_0057, Bphyt_0928; urease subunit beta: Bphyt_0929; urease subunit gamma: Bphyt_0930; urease subunit gamma/beta: Bphyt_0056.
- Biuret => Urea-1-carboxylate. Biuret + H2O <=> Urea-1-carboxylate + Ammonia (R05563, EC 3.5.1.84). Catalysed by biuret amidohydrolase: Bphyt_5240, Bphyt_5238.
- ATP + Guanidine + HCO3- <=> ADP + Orthophosphate + Carboxyguanidine (R13626, EC 6.3.4.26). Catalysed by urea/guanidine carboxylase: Bphyt_5228.

Compounds on the reference map, across all species
CO2; Urea; Urea-1-carboxylate; Cyanamide; Atrazine; Hydroxyatrazine; N-Isopropylammelide; Cyanuric acid; Biuret; Deisopropylatrazine; Deisopropylhydroxyatrazine; N-Ethylammelide; Deethylatrazine; Deisopropyldeethylatrazine; Ammeline; Ammelide; 2-Chloro-4-hydroxy-6-amino-1,3,5-triazine; Melamine; Cyromazine; N-Cyclopropylammeline; N-Cyclopropylammelide; 1-Carboxybiuret; Urea-1,3-dicarboxylate
